RNA biosynthesis > transcriptional regulation > transcription factor (GRAS)
Pisum sativum, MapMan bin assignment (PLAZA 5.0)

Identifier: 15.5.12
Parent bin: RNA biosynthesis > transcriptional regulation

Genes assigned to this bin (49):
- Psat5g133360
- Psat0s2268g0040
- Psat0s5800g0040
- Psat5g248880
- Psat2g092040
- Psat6g061480
- Psat7g215160
- Psat1g160440
- Psat6g186480
- Psat7g048080
- Psat6g054280
- Psat2g077640
- Psat5g122120
- Psat2g185440
- Psat5g285280
- Psat7g215200
- Psat7g215120
- Psat0s280g0040
- Psat3g138640
- Psat3g124280
- Psat4g002520
- Psat5g285200
- Psat0s3215g0040
- Psat6g039560
- Psat7g215240
- Psat2g170760
- Psat2g009240
- Psat4g169800
- Psat5g285240
- Psat5g170960
- Psat7g179920
- Psat4g064800
- Psat5g081720
- Psat7g082120
- Psat3g163480
- Psat5g213720
- Psat0s2532g0120
- Psat0ss2374g0040
- Psat0s741g0280
- Psat3g116720
- Psat6g196800
- Psat7g179040
- Psat0s737g0040
- Psat4g091760
- Psat5g265720
- Psat5g290440
- Psat0s217g0040
- Psat4g067000
- Psat3g177000
